MapMan bin: Vesicle trafficking > ER export trafficking > protein cargo receptor activities
Species: Allium sativum
Database: MapMan bin assignment (PLAZA 5.0)
Identifier: 22.1.2
Parent bin: Vesicle trafficking > ER export trafficking
Child terms with annotated genes: Vesicle trafficking > ER export trafficking > protein cargo receptor activities > P24 GPI-anchor protein cargo receptor complex (12); Vesicle trafficking > ER export trafficking > protein cargo receptor activities > membrane protein cargo receptor (CNIH) (3)

Vesicle trafficking > ER export trafficking > protein cargo receptor activities > P24 GPI-anchor protein cargo receptor complex (12):
- Asa1G04019
- Asa2G01090
- Asa2G01276
- Asa2G07044
- Asa3G01084
- Asa3G05041
- Asa4G01878
- Asa5G03109
- Asa5G05029
- Asa5G05180
- Asa7G05503
- Asa8G01726

Vesicle trafficking > ER export trafficking > protein cargo receptor activities > membrane protein cargo receptor (CNIH) (3):
- Asa7G06030
- Asa7G03143
- Asa2G01680
